AGORA2 Enterococcus avium ATCC 14025: Arginine and proline metabolism
Organism: Enterococcus avium ATCC 14025
26 reactions and 38 genes.

1. 1-Pyrroline-4-hydroxy-2-carboxylate aminohydrolase (decyclizing), EC 3.5.4.22
   1-Pyrroline-4-hydroxy-2-carboxylate + H2O + H+ <-> 2,5-Dioxopentanoate + Ammonium  (cytosol)
   Genes: g.29873.CDS.595
   MetaNetX MNXR93752

2. 5-Aminopentanoate:lipoate oxidoreductase (cyclizing), EC 1.4.1.12, 1.21.4.1
   5-Aminopentanoate + Lipoate <-> dihydrolipoate + H+ + D-proline  (cytosol)
   Genes: (g.29873.CDS.400 or g.29873.CDS.529 or g.29873.CDS.484) or (g.29873.CDS.222 or g.29873.CDS.21 or g.29873.CDS.527) or (g.29873.CDS.527 or g.29873.CDS.222 or g.29873.CDS.21)
   MetaNetX MNXR7652

3. proline racemase, EC 5.1.1.4
   L-proline <-> D-proline  (cytosol)
   Genes: g.29873.CDS.390
   MetaNetX MNXR5681

4. acetylglutamate kinase, EC 2.7.2.8
   N-acetyl-L-glutamate(2-) + ATP -> N-acetyl-L-gamma-glutamyl phosphate(3-) + ADP  (cytosol)
   Genes: 1140002.4.3877_19_1.peg
   MetaNetX MNXR382

5. acetylornithine transaminase, EC 2.6.1.11
   N(2)-acetyl-L-ornithine + 2-Oxoglutarate <-> 2-acetamido-5-oxopentanoate + L-glutamate  (cytosol)
   Genes: 1140002.4.3878_7.peg
   MetaNetX MNXR30610

6. glutamate 5-kinase, EC 2.7.2.11
   ATP + L-glutamate -> ADP + L-Glutamate 5-phosphate  (cytosol)
   Genes: 1140002.4.1088.peg or 1140002.4.3464.peg
   MetaNetX MNXR32778

7. Glutamate-5-semialdehyde dehydrogenase, reversible, EC 1.2.1.41
   L-Glutamate 5-phosphate + H+ + NADPH <-> L-Glutamate 5-semialdehyde + NADP+ + phosphate  (cytosol)
   Genes: 1140002.4.3465.peg
   MetaNetX MNXR2454

8. Agmantine deiminase, EC 3.5.3.12
   agmatinium(2+) + H2O -> N-Carbamoylputrescine + Ammonium  (cytosol)
   Genes: g.29873.CDS.1014
   MetaNetX MNXR81576

9. Arginine deiminase, EC 3.5.3.6
   L-arginine + H2O -> L-citrulline + Ammonium  (cytosol)
   Genes: g.29873.CDS.504 or g.29873.CDS.504
   MetaNetX MNXR81722

10. Carbamate kinase
   ATP + CO2 + Ammonium -> ADP + Carbamoyl phosphate + 2 H+  (cytosol)
   Genes: g.29873.CDS.1560

11. N-acetylornithine carbamoyltransferase, EC 2.1.3.9
   N(2)-acetyl-L-ornithine + Carbamoyl phosphate -> N-Acetyl-L-citrulline + phosphate  (cytosol)
   Genes: 1140002.3.peg.2862
   MetaNetX MNXR8742

12. L-Erythro-4-Hydroxyglutamate:2-Oxoglutarate Aminotransferase, EC 2.6.1.1
   2-Oxoglutarate + erythro-4-hydroxy-L-glutamate(1-) -> 4-hydroxy-2-oxoglutarate(2-) + L-glutamate  (cytosol)
   Genes: g.29873.CDS.1388 or g.29873.CDS.2362 or g.29873.CDS.3122 or g.29873.CDS.852 or g.29873.CDS.3522 or g.29873.CDS.1155 or g.29873.CDS.1088
   MetaNetX MNXR33771

13. 2-dehydro-3-deoxy-phosphogluconate aldolase, EC 4.1.2.14
   4-hydroxy-2-oxoglutarate(2-) <-> glyoxylate + Pyruvate  (cytosol)
   Genes: ((g.29873.CDS.3370 or g.29873.CDS.3422 or g.29873.CDS.2857 or g.29873.CDS.3915 or g.29873.CDS.2925 or g.29873.CDS.514 or g.29873.CDS.1822) and (g.29873.CDS.3422 or g.29873.CDS.2857 or g.29873.CDS.3370 or g.29873.CDS.3915 or g.29873.CDS.1822)) or (g.29873.CDS.514 or g.29873.CDS.2925 or g.29873.CDS.1822 or g.29873.CDS.3422 or g.29873.CDS.3370 or g.29873.CDS.2857 or g.29873.CDS.3915)
   MetaNetX MNXR1487

14. gamma-glutamyl-gamma aminobutyric acid dehydrogenase, EC 1.2.1.-
   gamma-glutamyl-gamma-butyraldehyde + H2O + NADP+ <-> gamma-glutamyl-gamma aminobutyric acid + 2 H+ + NADPH  (cytosol)
   Genes: g.29873.CDS.200
   MetaNetX MNXR2598

15. Gamma-glutamyl-gamma aminobutyric acid dehydrogenase, NAD, EC 1.2.1.-
   gamma-glutamyl-gamma-butyraldehyde + H2O + NAD+ <-> gamma-glutamyl-gamma aminobutyric acid + 2 H+ + NADH  (cytosol)
   Genes: g.29873.CDS.200
   MetaNetX MNXR85589

16. Hydroxyproline dehydratase
   trans-4-hydroxy-L-proline -> 1-Pyrroline-5-carboxylate + H2O + H+  (cytosol)

17. Pyrroline-5-Carboxylate Reductase, EC 1.5.1.2
   1-Pyrroline-5-carboxylate + 2 H+ + NADPH -> NADP+ + L-proline  (cytosol)
   Rhea 14112; KEGG R01251; MetaNetX MNXR102302

18. L-ProlineNADP+ 5-oxidoreductase, EC 1.5.1.2
   NADP+ + L-proline <-> 1-Pyrroline-5-carboxylate + 2 H+ + NADPH  (cytosol)
   Genes: 1140002.3.peg.1419
   MetaNetX MNXR7299

19. L-ProlineNAD+ 5-Oxidoreductase, EC 1.5.1.2, 1.5.99.8
   NAD+ + L-proline -> 1-Pyrroline-5-carboxylate + 2 H+ + NADH  (cytosol)
   Genes: g.29873.CDS.20
   Rhea 14108; KEGG R01248; MetaNetX MNXR102303

20. methylthioadenosine nucleosidase, EC 3.2.2.16
   5-Methylthioadenosine + H2O -> 5-Methylthio-D-ribose + Adenine  (cytosol)
   Genes: g.29873.CDS.2458 and g.29873.CDS.2458
   MetaNetX MNXR3638

21. 5-methylthioribose kinase, EC 2.7.1.100
   5-Methylthio-D-ribose + ATP -> 5-Methylthio-5-deoxy-D-ribose 1-phosphate + ADP + H+  (cytosol)
   Genes: g.29873.CDS.903
   MetaNetX MNXR3651

22. 5-Methylthioribose-1-Phosphate Isomerase, EC 5.3.1.23
   5-Methylthio-5-deoxy-D-ribose 1-phosphate <-> 5-Methylthio-5-deoxy-D-ribulose 1-phosphate  (cytosol)
   Genes: g.29873.CDS.799
   Rhea 19992; KEGG R04420; MetaNetX MNXR101759

23. ornithine cyclodeaminase, EC 4.3.1.12
   Ornithine -> Ammonium + L-proline  (cytosol)
   Genes: 1140002.4.552.peg
   MetaNetX MNXR83536

24. Succinylarginine dihydrolase, EC 2.6.1.69
   2 H2O + 2 H+ + N2-Succinyl-L-arginine -> CO2 + 2 Ammonium + N2-Succinyl-L-ornithine  (cytosol)
   Genes: g.29873.CDS.504
   MetaNetX MNXR84149

25. N-succinyl-L-citrulline desuccinylase (spontaneous)
   H2O + N-succinyl-L-citrulline -> L-citrulline + H+ + Succinate  (cytosol)

26. putative succinylornthine synthesis (hypothetical reaction)
   Ornithine + Succinate -> H2O + N2-Succinyl-L-ornithine  (cytosol)